Purine biosynthesis in Paraglaciecola psychrophila 170

Genome GCF_000347635.1 (Gammaproteobacteria); 12 of 20 orthologous groups present.

- PurF, Glutamine phosphoribosylpyrophosphate amidotransferase (COG0034; EC 2.4.2.14): C427_RS13910 (WP_007638728.1, 505 aa)
- PurD, Phosphoribosylamine-glycine ligase (COG0151; EC 6.3.4.13): C427_RS23275 (WP_007642769.1, 428 aa)
- PurN, Folate-dependent phosphoribosylglycinamide formyltransferase (COG0299; EC 2.1.2.2): C427_RS10325 (WP_034899134.1, 214 aa)
- PurU, Formyltetrahydrofolate hydrolase (COG0788; EC 3.5.1.10): C427_RS01730 (WP_007642862.1, 284 aa)
- PurL1, Phosphoribosylformylglycinamidine (FGAM) synthase, synthetase domain (COG0046; EC 6.3.5.3): C427_RS15870 (WP_007637748.1, 1296 aa)
- PurL2, Phosphoribosylformylglycinamidine (FGAM) synthase, glutamine amidotransferase domain (COG0047; EC 6.3.5.3): C427_RS15870 (WP_007637748.1, 1296 aa)
- PurK, Phosphoribosylaminoimidazole carboxylase (NCAIR synthetase) (COG0026; EC 6.3.4.18): C427_RS00685 (WP_034899387.1, 379 aa)
- PurE, Phosphoribosylcarboxyaminoimidazole (NCAIR) mutase (COG0041; EC 5.4.99.18): C427_RS00690 (WP_007638119.1, 164 aa)
- PurC, Phosphoribosylaminoimidazole-succinocarboxamide (SAICAR) synthase (COG0152; EC 6.3.2.6): C427_RS10400 (WP_007637235.1, 367 aa)
- PurB, Adenylosuccinate lyase (COG0015; EC 4.3.2.2): C427_RS08225 (WP_007643567.1, 460 aa)
- PurA, Adenylosuccinate synthase (COG0104; EC 6.3.4.4): C427_RS22750 (WP_034899549.1, 432 aa)
- GuaB, IMP dehydrogenase/GMP reductase (COG0516; EC 1.1.1.205): C427_RS15915 (WP_007637735.1, 489 aa)
Not found in this genome: PurT (COG0027), PurS (COG1828), PurM (COG0150), PurH (COG0138), PurP (COG1759), PurO (COG3363), GuaA1 (COG0518), GuaA2 (COG0519)
